Glycine, serine and threonine metabolism in unclassified Ruminococcaceae (metagenomic species pangenome msp_1163)
Subsystem of Gut microbiome atlas model msp_1163, a genome-scale metabolic model of unclassified Ruminococcaceae (metagenomic species pangenome msp_1163). It holds 13 reactions.
The model file names no subsystems; reactions are grouped by the subsystem or pathway that their identifiers have in BiGG, VMH, KEGG or MetaCyc, so a group may be only a fragment of its pathway.

1. Succinyl-CoA:glycine C-succinyl-transferase(decarboxylating), EC 2.3.1.29, 2.3.1.37
   CoA + L-2-Amino-acetoacetate → Acetyl-CoA + Glycine  (cytosol)

2. Glycine:2-oxoglutarate aminotransferase, EC 2.6.1.4
   2-Oxoglutarate + Glycine ⇌ L-Glutamate + Glyoxalate  (cytosol)

3. L-2,4-diaminobutyrate:2-oxoglutarate 4-aminotransferase, EC 2.6.1.76
   L-Glutamate + L-Aspartate4-semialdehyde ⇌ 2-Oxoglutarate + L-2,4-Diaminobutyrate  (cytosol)

4. L-2,4-diaminobutanoate carboxy-lyase, EC 4.1.1.86
   H+ + L-2,4-Diaminobutyrate → CO2 + 1,3-Propanediamine  (cytosol)

5. 5,10-Methylenetetrahydrofolate:glycine hydroxymethyltransferase, EC 2.1.2.1
   H2O + Glycine + 5-10-Methylenetetrahydrofolate ⇌ L-Serine + Tetrahydrofolate  (cytosol)

6. L-Serine hydro-lyase (adding indoleglycerol-phosphate), EC 4.2.1.20
   L-Serine + Indoleglycerol phosphate → H2O + L-Tryptophan + Glyceraldehyde3-phosphate  (cytosol)

7. CDPdiacylglycerol:L-serine 3-O-phosphatidyltransferase, EC 2.7.8.8
   L-Serine + CDP-diacylglycerol → CMP + H+ + ps_BS  (cytosol)

8. glycine:lipoylprotein oxidoreductase (decarboxylating and, EC 1.4.4.2
   Glycine + H+ + Lipoylprotein → CO2 + S-Aminomethyldihydrolipoylprotein  (cytosol)

9. ATP:L-aspartate 4-phosphotransferase, EC 2.7.2.4
   ATP + L-Aspartate + H+ ⇌ ADP + 4-Phospho-L-aspartate  (cytosol)

10. L-Aspartate-4-semialdehyde:NADP+ oxidoreductase (phosphorylating), EC 1.2.1.11
   NADP + Phosphate + L-Aspartate4-semialdehyde ⇌ NADPH + 4-Phospho-L-aspartate  (cytosol)

11. Sarcosine:oxygen oxidoreductase (demethylating), EC 1.5.3.1
   H2O + O2 + Sarcosine → H2O2 + Glycine + Formaldehyde  (cytosol)

12. L-Cystathionine Lysteine-lyase (deaminating), EC 4.4.1.1
   H2O + Cystathionine ⇌ NH3 + L-Cysteine + 2-Oxobutyrate  (cytosol)

13. L-Threonine:NAD+ oxidoreductase, EC 1.1.1.103
   NADH + H+ + L-2-Amino-acetoacetate → NAD + L-Threonine  (cytosol)